A KEGG organism pathway
Organism: Roseomonas marmotae (Prokaryotes > Bacteria > Alphaproteobacteria > Roseomonas)
Genes are placed on KEGG's reference pathway by orthology. The organism may not use every step.

[Reactions]
* epsilon-Caprolactone => 6-Hydroxyhexanoic acid. epsilon-Caprolactone + H2O <=> 6-Hydroxyhexanoic acid (R03751, EC 3.1.1.17). Catalysed by gluconolactonase: IAI58_00445, IAI58_02045, IAI58_04950, IAI58_17355, IAI58_22530.
* Adipyl-CoA => 5-Carboxy-2-pentenoyl-CoA. Adipyl-CoA + FAD <=> 5-Carboxy-2-pentenoyl-CoA + FADH2 (R06943, EC 1.3.99.-). Catalysed by acyl-CoA dehydrogenase: IAI58_15615.
* 5-Carboxy-2-pentenoyl-CoA => (3S)-3-Hydroxyadipyl-CoA. 5-Carboxy-2-pentenoyl-CoA + H2O <=> (3S)-3-Hydroxyadipyl-CoA (R06942, EC 4.2.1.17). Catalysed by enoyl-CoA hydratase: IAI58_16880.

[Compounds on the reference map, across all species]
Cyclohexanone; Cyclohexylamine; Cyclohexanol; 2-Hydroxycyclohexan-1-one; N-(6-Aminohexanoyl)-6-aminohexanoate; epsilon-Caprolactone; 3-Oxoadipyl-CoA; 6-Aminohexanoate; Cyclohexylsulfamate; 6-Hydroxyhexan-6-olide; trans-1,2-Cyclohexanediol; 1,8-Diazacyclotetradecane-2,9-dione; Adipate semialdehyde; 6-Hydroxyhexanoic acid; Adipate; Cyclohexane-1,2-dione; epsilon-Caprolactam; Cyclohexane; N-Cyclohexylformamide; Cyclohexyl isocyanide; cis-1,2-Cyclohexanediol; Adipyl-CoA; 5-Carboxy-2-pentenoyl-CoA; (3S)-3-Hydroxyadipyl-CoA; [N-(6-Aminohexanoyl)]n; 6-Aminohexanoate cyclic oligomer

This pathway is Caprolactam degradation - Roseomonas marmotae.
KEGG pathway rmt00930
Class: Metabolism > Xenobiotics biodegradation and metabolism

[Related pathways]
* Benzoate degradation
